EMBL GEMs Neptuniibacter caesariensis MED92: Valine, leucine, and isoleucine metabolism
Organism: Neptuniibacter caesariensis MED92
21 reactions and 15 genes.
The model file names no subsystems; reactions are grouped by the subsystem or pathway that their identifiers have in BiGG, VMH, KEGG or MetaCyc, so a group may be only a fragment of its pathway.

1. 3-hydroxyisobutyryl-CoA hydrolase (3HBCOAHL), EC 3.1.2.4
   H2O + (S)-3-Hydroxyisobutyryl-CoA => CoA + H+ + 3-Hydroxy-2-methylpropanoate  (cytosol)

2. 3-hydroxyisobutyrate dehydrogenase (HIBDkt), EC 1.1.1.35
   NAD+ + 3-Hydroxy-2-methylpropanoate => H+ + NADH + (S)-Methylmalonate semialdehyde  (cytosol)
   Genes: WP_007021700.1

3. Acyl CoA dehydrogenase  isobutyryl CoA (ACOADH2), EC 1.3.99.2
   O2 + 2 Isobutyryl-CoA => 2 H2O + 2 2-Methylprop-2-enoyl-CoA  (cytosol)

4. Dihydroxy-acid dehydratase (2,3-dihydroxy-3-methylbutanoate) (DHAD1), EC 4.2.1.9
   (R)-2,3-Dihydroxy-3-methylbutanoate => 3-Methyl-2-oxobutanoate + H2O  (cytosol)
   Genes: WP_007020580.1 or WP_007021857.1

5. 2-isopropylmalate synthase (IPPS), EC 2.3.3.13
   3-Methyl-2-oxobutanoate + Acetyl-CoA + H2O => 3-Carboxy-3-hydroxy-4-methylpentanoate + CoA + H+  (cytosol)
   Genes: WP_007022041.1 or WP_007022285.1

6. 2-isopropylmalate hydratase (IPPMIb), EC 4.2.1.33
   2-Isopropylmaleate + H2O <=> 3-Carboxy-3-hydroxy-4-methylpentanoate  (cytosol)
   Genes: WP_007022839.1 and WP_007022840.1

7. Valine dehydrogenase (VALDHr), EC 1.4.1.23, 1.4.1.9
   H2O + NAD+ + L-Valine <=> 3-Methyl-2-oxobutanoate + H+ + NADH + Ammonium  (cytosol)
   Genes: WP_007022314.1

8. Valine transaminase (VALTA), EC 2.6.1.6
   2-Oxoglutarate + L-Valine <=> 3-Methyl-2-oxobutanoate + L-Glutamate  (cytosol)
   Genes: WP_007021846.1

9. Valine-pyruvate aminotransferase (VPAMTr), EC 2.6.1.66
   3-Methyl-2-oxobutanoate + L-Alanine => Pyruvate + L-Valine  (cytosol)
   Genes: WP_007020238.1

10. 2-aceto-2-hydroxybutanoate synthase (ACHBS), EC 2.2.1.6
   2-Oxobutanoate + H+ + Pyruvate => (S)-2-Aceto-2-hydroxybutanoate + CO2  (cytosol)
   Genes: WP_007021255.1 and WP_007021256.1

11. Ketol-acid reductoisomerase (2-Acetolactate) (KARA2), EC 1.1.1.86
   (S)-2-Aceto-2-hydroxybutanoate + H+ + NADPH <=> (R)-2,3-Dihydroxy-3-methylpentanoate + NADP+  (cytosol)
   Genes: WP_007019579.1

12. Dihydroxy-acid dehydratase (2,3-dihydroxy-3-methylpentanoate) (DHAD2), EC 4.2.1.9
   (R)-2,3-Dihydroxy-3-methylpentanoate => (S)-3-Methyl-2-oxopentanoate + H2O  (cytosol)
   Genes: WP_007020580.1 or WP_007021857.1

13. Isoleucine transaminase (ILETA), EC 2.6.1.42
   2-Oxoglutarate + L-Isoleucine <=> (S)-3-Methyl-2-oxopentanoate + L-Glutamate  (cytosol)
   Genes: WP_007021846.1

14. Leucine transaminase (LEUTA), EC 2.6.1.67
   2-Oxoglutarate + L-Leucine <=> 4-Methyl-2-oxopentanoate + L-Glutamate  (cytosol)
   Genes: WP_007021846.1

15. L leucine dehydrogenase (LLEUDr), EC 1.4.1.9
   H2O + L-Leucine + NAD+ <=> 4-Methyl-2-oxopentanoate + H+ + NADH + Ammonium  (cytosol)
   Genes: WP_007022314.1

16. Acetolactate synthase (ACLS), EC 2.2.1.6
   H+ + 2 Pyruvate => (S)-2-Acetolactate + CO2  (cytosol)
   Genes: WP_007021255.1 and WP_007021256.1

17. Ketol-acid reductoisomerase (2,3-dihydroxy-3-methylbutanoate) (KARA1), EC 1.1.1.86
   (R)-2,3-Dihydroxy-3-methylbutanoate + NADP+ <=> (S)-2-Acetolactate + H+ + NADPH  (cytosol)
   Genes: WP_007019579.1

18. 3-isopropylmalate dehydrogenase (IPMD), EC 1.1.1.85
   3-Carboxy-2-hydroxy-4-methylpentanoate + NAD+ => 3-Carboxy-4-methyl-2-oxopentanoate + H+ + NADH  (cytosol)
   Genes: WP_007022841.1

19. 2-Oxo-4-methyl-3-carboxypentanoate decarboxylation (OMCDC), EC 1.1.1.85
   3-Carboxy-4-methyl-2-oxopentanoate + H+ => 4-Methyl-2-oxopentanoate + CO2  (cytosol)
   Genes: none (spontaneous)

20. 3-isopropylmalate dehydratase (IPPMIa), EC 4.2.1.33
   3-Carboxy-2-hydroxy-4-methylpentanoate <=> 2-Isopropylmaleate + H2O  (cytosol)
   Genes: WP_007022839.1 and WP_007022840.1

21. L-threonine deaminase (THRD_L), EC 4.3.1.19
   L-Threonine => 2-Oxobutanoate + Ammonium  (cytosol)
   Genes: WP_007021445.1